Organism: Lutimaribacter saemankumensis. Proteins placed by automatic annotation (unreviewed entries).

Member: glutathione gamma-glutamate hydrolase (EC 3.4.19.13); gamma-glutamyltransferase (EC 2.3.2.2). Genes: SAMN05421850_10311 (A0A1G8KRX4)
  glutathione + H2O = L-cysteinylglycine + L-glutamate [RHEA:28807]
  an N-terminal (5-L-glutamyl)-[peptide] + an alpha-amino acid = 5-L-glutamyl amino acid + an N-terminal L-alpha-aminoacyl-[peptide] [RHEA:23904]
  an S-substituted glutathione + H2O = an S-substituted L-cysteinylglycine + L-glutamate [RHEA:59468]

Pathway: glutathione metabolism (sulfur metabolism) in Lutimaribacter saemankumensis.
